TRNA-queuosine biosynthesis in Nitrospira moscoviensis

Class: tRNA modification. Proteins placed by automatic annotation (unreviewed entries).

Member: preQ1 synthase (EC 1.7.1.13). Genes: queF (NITMOv2_0676, A0A0K2G922)
  7-aminomethyl-7-carbaguanine + 2 NADP(+) = 7-cyano-7-carbaguanine + 2 NADPH + 3 H(+) [RHEA:13409]
Member: tRNA-guanosine(34) preQ1 transglycosylase (EC 2.4.2.29). Genes: tgt (NITMOv2_3635, A0A0K2GHD8)
  7-aminomethyl-7-carbaguanine + guanosine(34) in tRNA = 7-aminomethyl-7-carbaguanosine(34) in tRNA + guanine [RHEA:24104]
Member: S-adenosylmethionine:tRNA ribosyltransferase-isomerase (EC 2.4.99.17). Genes: queA (NITMOv2_0865, A0A0K2G8N3)
  7-aminomethyl-7-carbaguanosine(34) in tRNA + S-adenosyl-L-methionine = epoxyqueuosine(34) in tRNA + adenine + L-methionine + 2 H(+) [RHEA:32155]
Member: epoxyqueuosine reductase (EC 1.17.99.6). Genes: queG (NITMOv2_0988, A0A0K2G919)
  epoxyqueuosine(34) in tRNA + AH2 = queuosine(34) in tRNA + A + H2O [RHEA:32159]
